Organism: Taibaiella chishuiensis. Proteins placed by automatic annotation (unreviewed entries).

Member: acyl phosphate:glycerol-3-phosphate acyltransferase (EC 2.3.1.275). Genes: plsY (B0I18_103162, A0A2P8D5T3)
  an acyl phosphate + sn-glycerol 3-phosphate = a 1-acyl-sn-glycero-3-phosphate + phosphate [RHEA:34075]
Member: phosphate acyltransferase (EC 2.3.1.274). Genes: plsX (B0I18_1011287, A0A2P8DD20)
  a fatty acyl-[ACP] + phosphate = an acyl phosphate + holo-[ACP] [RHEA:42292]

Pathway: phospholipid metabolism (lipid metabolism) in Taibaiella chishuiensis.
